Pathway: Vitamin B6 metabolism - Luteibacter anthropi
KEGG pathway lanh00750
Organism: Luteibacter anthropi (Prokaryotes > Bacteria > other Gammaproteobacteria > Luteibacter)
Projected from a reference pathway through KEGG orthologs, so not all of it need apply to this organism.
Class: Metabolism > Metabolism of cofactors and vitamins

[Pyridoxal phosphate biosynthesis, erythrose-4P => pyridoxal-P (module M00124, partly present)]
Step 1: D-Erythrose 4-phosphate <=> 4-Phospho-D-erythronate. Reaction R01825. No gene is listed for this step.
Step 2: 4-Phospho-D-erythronate <=> 2-Oxo-3-hydroxy-4-phosphobutanoate. Reaction R04210. No gene is listed for this step.
Step 3: 2-Oxo-3-hydroxy-4-phosphobutanoate <=> O-Phospho-4-hydroxy-L-threonine. O-Phospho-4-hydroxy-L-threonine + 2-Oxoglutarate <=> 2-Oxo-3-hydroxy-4-phosphobutanoate + L-Glutamate (R05085, EC 2.6.1.52). Catalysed by phosphoserine aminotransferase: serC (KR767_00685).
Step 4: O-Phospho-4-hydroxy-L-threonine => 2-Amino-3-oxo-4-phosphonooxybutyrate. O-Phospho-4-hydroxy-L-threonine + NAD+ <=> 2-Amino-3-oxo-4-phosphonooxybutyrate + NADH + H+ (R05681, EC 1.1.1.262). Catalysed by 4-hydroxythreonine-4-phosphate dehydrogenase: pdxA (KR767_10600).
Step 5: 2-Amino-3-oxo-4-phosphonooxybutyrate => 3-Amino-2-oxopropyl phosphate. 2-Amino-3-oxo-4-phosphonooxybutyrate <=> 3-Amino-2-oxopropyl phosphate + CO2 (R07406, EC 1.1.1.262). Catalysed by 4-hydroxythreonine-4-phosphate dehydrogenase: pdxA.
Step 6: 3-Amino-2-oxopropyl phosphate => Pyridoxine phosphate. 3-Amino-2-oxopropyl phosphate + 1-Deoxy-D-xylulose 5-phosphate <=> Pyridoxine phosphate + Orthophosphate + 2 H2O (R05838, EC 2.6.99.2). Catalysed by pyridoxine 5-phosphate synthase: KR767_06745.
Step 7: Pyridoxine phosphate => Pyridoxal phosphate. Pyridoxine phosphate + Oxygen <=> Hydrogen peroxide + Pyridoxal phosphate (R00278, EC 1.4.3.5). Catalysed by pyridoxamine 5'-phosphate oxidase: pdxH (KR767_01650).

[Further reactions]
- O-Phospho-4-hydroxy-L-threonine => 4-Hydroxy-L-threonine. O-Phospho-4-hydroxy-L-threonine + H2O <=> 4-Hydroxy-L-threonine + Orthophosphate (R05086, EC 4.2.3.1). Catalysed by threonine synthase: thrC (KR767_05505).
- Pyridoxine <=> Pyridoxal. Pyridoxine + NADP+ <=> Pyridoxal + NADPH + H+ (R01708, EC 1.1.1.65). Catalysed by pyridoxine 4-dehydrogenase: KR767_10710.
- Pyridoxine <=> Pyridoxal. Pyridoxine + Oxygen <=> Pyridoxal + Hydrogen peroxide (R01711, EC 1.4.3.5). Catalysed by pyridoxamine 5'-phosphate oxidase: pdxH.
- Pyridoxamine phosphate => Pyridoxal phosphate. Pyridoxamine phosphate + H2O + Oxygen <=> Pyridoxal phosphate + Ammonia + Hydrogen peroxide (R00277, EC 1.4.3.5). Catalysed by pyridoxamine 5'-phosphate oxidase: pdxH.
- Pyridoxamine <=> Pyridoxal. Pyridoxamine + H2O + Oxygen <=> Pyridoxal + Ammonia + Hydrogen peroxide (R01710, EC 1.4.3.5). Catalysed by pyridoxamine 5'-phosphate oxidase: pdxH.
